Pathway: Atrazine degradation - Gordonia alkanivorans
KEGG pathway gav00791
Organism: Gordonia alkanivorans (Prokaryotes > Bacteria > Actinomycetota > Gordonia)
The steps and any description are KEGG's general ones. This genome's genes are matched to them by orthology.
Class: Metabolism > Xenobiotics biodegradation and metabolism

Reactions:
* Urea => CO2. Urea + H2O <=> CO2 + 2 Ammonia (R00131, EC 3.5.1.5). Catalysed by urease subunit alpha: C5O27_16750; urease subunit beta: C5O27_16755; urease subunit gamma: C5O27_16760.
* Urea => Urea-1-carboxylate. ATP + Urea + HCO3- <=> ADP + Orthophosphate + Urea-1-carboxylate (R00774, EC 6.3.4.6). Catalysed by urea/guanidine carboxylase: C5O27_08515.
* Urea-1-carboxylate => CO2. Urea-1-carboxylate + H2O <=> 2 CO2 + 2 Ammonia (R00005, EC 3.5.1.54). Catalysed by allophanate hydrolase: atzF (C5O27_08520), C5O27_11840.
* Urea => HCO3-. Urea + 2 H2O <=> HCO3- + 2 Ammonia (R13420, EC 3.5.1.5). Catalysed by urease subunit alpha: C5O27_16750; urease subunit beta: C5O27_16755; urease subunit gamma: C5O27_16760.
* Biuret => Urea-1-carboxylate. Biuret + H2O <=> Urea-1-carboxylate + Ammonia (R05563, EC 3.5.1.84). Catalysed by biuret amidohydrolase: C5O27_11845.
* ATP + Guanidine + HCO3- <=> ADP + Orthophosphate + Carboxyguanidine (R13626, EC 6.3.4.26). Catalysed by urea/guanidine carboxylase: C5O27_08515.

Compounds on the reference map, across all species:
CO2; Urea; HCO3-; Urea-1-carboxylate; Cyanamide; Atrazine; Hydroxyatrazine; N-Isopropylammelide; Cyanuric acid; Biuret; Deisopropylatrazine; Deisopropylhydroxyatrazine; N-Ethylammelide; Deethylatrazine; Deisopropyldeethylatrazine; Ammeline; Ammelide; 2-Chloro-4-hydroxy-6-amino-1,3,5-triazine; Melamine; Cyromazine; N-Cyclopropylammeline; N-Cyclopropylammelide; 1-Carboxybiuret; Urea-1,3-dicarboxylate
